Chorismate biosynthesis in Streptococcus pneumoniae D39

Class: Metabolic intermediate biosynthesis. Proteins placed by automatic annotation (unreviewed entries).

Sub-pathway: chorismate from D-erythrose 4-phosphate and phosphoenolpyruvate
Step 1 of 7: 3-deoxy-7-phosphoheptulonate synthase (EC 2.5.1.54). Genes: SPD_1510 (A0A0H2ZNQ6), SPD_1511 (A0A0H2ZQ82)
  D-erythrose 4-phosphate + phosphoenolpyruvate + H2O = 7-phospho-2-dehydro-3-deoxy-D-arabino-heptonate + phosphate [RHEA:14717]
Step 5 of 7: shikimate kinase (EC 2.7.1.71). Genes: aroK (SPD_1204, A0A0H2ZQ07)
  shikimate + ATP = 3-phosphoshikimate + ADP + H(+) [RHEA:13121]
